Organism: Phytophthora cactorum. Proteins placed by automatic annotation (unreviewed entries).

Sub-pathway: CDP-diacylglycerol from sn-glycerol 3-phosphate
Step 3 of 3: phosphatidate cytidylyltransferase (EC 2.7.7.41). Genes: PC110_g16259 (A0A329RRP2), PC110_g15032 (A0A329RUV2), PC110_g15037 (A0A329RYV1), PC110_g15033 (A0A329RZD5), PC110_g27 (A0A329T2H6)
  a 1,2-diacyl-sn-glycero-3-phosphate + CTP + H(+) = a CDP-1,2-diacyl-sn-glycerol + diphosphate [RHEA:16229]

Not placed at a step:
Other members. Genes: PC110_g12697 (A0A329S247)

Pathway: CDP-diacylglycerol biosynthesis (phospholipid metabolism) in Phytophthora cactorum.
